One subsystem of Aeromonas_bestiarum_S12_bc12__testmultiplegenomes_RAST_fbamodel_SEED_model (TheMEMOLab/SalmonMicrobialGenomeAtlas_SMGA), a genome-scale metabolic model of Aeromonas bestiarum: 6 reactions and 7 genes.
The model file names no subsystems; reactions are grouped by the subsystem or pathway that their identifiers have in BiGG, VMH, KEGG or MetaCyc, so a group may be only a fragment of its pathway.

1. ATP:D-glucose 6-phosphotransferase, EC 2.7.1.1, 2.7.1.2
   ATP + D-Glucose ⇌ ADP + H+ + D-glucose-6-phosphate  (cytosol_0)
   Genes: Aeromonas_bestiarum_S12_bc12__testmultiplegenomes.RAST.CDS.3028

2. dTTP:alpha-D-glucose-1-phosphate thymidylyltransferase, EC 2.7.7.24
   Glucose-1-phosphate + TTP → PPi + dTDPglucose  (cytosol_0)
   Genes: Aeromonas_bestiarum_S12_bc12__testmultiplegenomes.RAST.CDS.1378

3. dTDPglucose 4,6-hydro-lyase, EC 4.2.1.46
   dTDPglucose → H2O + dTDP-4-oxo-6-deoxy-D-glucose  (cytosol_0)
   Genes: Aeromonas_bestiarum_S12_bc12__testmultiplegenomes.RAST.CDS.1376 or Aeromonas_bestiarum_S12_bc12__testmultiplegenomes.RAST.CDS.1352

4. dTDP-4-dehydro-6-deoxy-D-glucose 3,5-epimerase, EC 5.1.3.13
   dTDP-4-oxo-6-deoxy-D-glucose ⇌ dTDP-4-oxo-L-rhamnose  (cytosol_0)
   Genes: Aeromonas_bestiarum_S12_bc12__testmultiplegenomes.RAST.CDS.1379

5. dTDP-6-deoxy-L-mannose:NADP+ 4-oxidoreductase, EC 1.1.1.133
   NADP + dTDP-rhamnose ⇌ NADPH + H+ + dTDP-4-oxo-L-rhamnose  (cytosol_0)
   Genes: Aeromonas_bestiarum_S12_bc12__testmultiplegenomes.RAST.CDS.1377

6. 1D myo Inositol 3 phosphate phosphohydrolase, EC 3.1.3.25
   H2O + Inositol 3-phosphate → Phosphate + L-Inositol  (cytosol_0)
   Genes: Aeromonas_bestiarum_S12_bc12__testmultiplegenomes.RAST.CDS.2593

Genes: Aeromonas_bestiarum_S12_bc12__testmultiplegenomes.RAST.CDS.3028, Aeromonas_bestiarum_S12_bc12__testmultiplegenomes.RAST.CDS.1379, Aeromonas_bestiarum_S12_bc12__testmultiplegenomes.RAST.CDS.1376, Aeromonas_bestiarum_S12_bc12__testmultiplegenomes.RAST.CDS.1352, Aeromonas_bestiarum_S12_bc12__testmultiplegenomes.RAST.CDS.1378, Aeromonas_bestiarum_S12_bc12__testmultiplegenomes.RAST.CDS.2593, Aeromonas_bestiarum_S12_bc12__testmultiplegenomes.RAST.CDS.1377

Subsystem: Streptomycin biosynthesis